One subsystem of EMBL GEMs Oceanospirillum linum ATCC 11336, a genome-scale metabolic model of Oceanospirillum linum ATCC 11336: 13 reactions and 16 genes.
The model file names no subsystems; reactions are grouped by the subsystem or pathway that their identifiers have in BiGG, VMH, KEGG or MetaCyc, so a group may be only a fragment of its pathway.

1. Oxoglutarate dehydrogenase (dihydrolipoamide S-succinyltransferase), EC 2.3.1.61
   CoA + S Succinyldihydrolipoamide -> Succinyl-CoA + Dihydrolipoamide  (cytosol)
   Genes: WP_077242782.1

2. Succinyl-CoA synthetase (ADP-forming), EC 6.2.1.5
   ATP + CoA + Succinate <-> ADP + Phosphate + Succinyl-CoA  (cytosol)
   Genes: WP_077242779.1 and WP_077242780.1

3. Fumarase, EC 4.2.1.2
   Fumarate + H2O <-> L-Malate  (cytosol)
   Genes: WP_077242463.1 or WP_077242774.1

4. Malate dehydrogenase, EC 1.1.1.37
   L-Malate + NAD+ <-> H+ + NADH + Oxaloacetate  (cytosol)
   Genes: WP_078320385.1

5. Citrate synthase, EC 2.3.3.3
   Acetyl-CoA + H2O + Oxaloacetate -> Citrate + CoA + H+  (cytosol)
   Genes: WP_077242788.1

6. Aconitase, EC 4.2.1.3
   Citrate <-> Isocitrate  (cytosol)
   Genes: WP_078318994.1

7. Aconitase (half-reaction B, Isocitrate hydro-lyase), EC 4.2.1.3
   Cis-Aconitate + H2O <-> Isocitrate  (cytosol)
   Genes: WP_078318994.1

8. Isocitrate dehydrogenase (NADP), EC 1.1.1.42
   Isocitrate + NADP+ <-> 2-Oxoglutarate + CO2 + NADPH  (cytosol)
   Genes: WP_078319182.1

9. 2-Oxogluterate dehydrogenase, EC 2.3.1.61
   2-Oxoglutarate + CoA + NAD+ -> CO2 + NADH + Succinyl-CoA  (cytosol)
   Genes: WP_077242781.1 and WP_077242782.1 and WP_077242783.1

10. Aconitase (half-reaction A, Citrate hydro-lyase), EC 4.2.1.3
   Citrate <-> Cis-Aconitate + H2O  (cytosol)
   Genes: WP_078318994.1

11. Malate dehydrogenase (ubiquinone 8 as acceptor)
   L-Malate + Ubiquinone-8 -> Oxaloacetate + Ubiquinol-8  (cytosol)
   Genes: WP_077242622.1

12. Malate dehydrogenase (menaquinone 8 as acceptor)
   L-Malate + Menaquinone 8 -> Menaquinol 8 + Oxaloacetate  (cytosol)
   Genes: WP_077242622.1

13. Succinate dehydrogenase, EC 1.3.5.1
   FADH2 + Fumarate -> FAD + Succinate  (cytosol)
   Genes: WP_077242784.1 and WP_077242785.1 and WP_077242786.1 and WP_077242787.1

Genes: WP_078318994.1, WP_077242782.1, WP_077242781.1, WP_077242783.1, WP_077242788.1, WP_077242463.1, WP_077242774.1, WP_078319182.1, WP_078320385.1, WP_077242622.1, WP_077242784.1, WP_077242785.1, WP_077242786.1, WP_077242787.1, WP_077242779.1, WP_077242780.1

Subsystem: Citric Acid Cycle